RNA processing > RNA surveillance > mRNA deadenylation-dependent decay > mRNA deadenylation > CCR4-NOT complex > deadenylase component CAF1
Eucalyptus grandis, MapMan bin assignment (PLAZA 5.0)

Identifier: 16.4.2.1.2.2
Parent bin: RNA processing > RNA surveillance > mRNA deadenylation-dependent decay > mRNA deadenylation > CCR4-NOT complex

Genes assigned to this bin (2):
- LOC104421334 (probable CCR4-associated factor 1 homolog 11)
- LOC104433950 (probable CCR4-associated factor 1 homolog 11)
